Pathway: ABC transporters - Candidatus Thiothrix putei
KEGG pathway tput02010
Organism: Candidatus Thiothrix putei (Prokaryotes > Bacteria > other Gammaproteobacteria > Thiothrix)
Derived from the reference map by orthology, which does not show that the pathway is active here.
Only part of this genome's gene assignments is listed here.
Class: Environmental Information Processing > Membrane transport

[Interactions and regulation (reference wiring, genes placed by orthology)]
- Orthophosphate is linked to the complex of pstA + pstC (relation type not given).
- Spermidine/Putrescine is linked to the complex of potA + potB + potC + QJT81_13630 [potD] (relation type not given).
- Molybdate is linked to modA (relation type not given).
- Lipopolysaccharide is linked to the complex of lptB + lptG + lptF (relation type not given).
- Oligopeptide is linked to the complex of QJT81_08325 [oppD] + oppB (relation type not given).
- Phospholipid is linked to QJT81_05760 [mlaF] (relation type not given).
- Zinc cation is linked to znuC (relation type not given).

[Genes]
- modA (QJT81_01015): molybdate transport system substrate-binding protein [K02020]
- pstC (QJT81_14880): phosphate transport system permease protein [K02037]
- pstA (QJT81_14885): phosphate transport system permease protein [K02038]
- QJT81_05760: ATP-binding cassette domain-containing protein [K02065]
- lptB (QJT81_07350): lipopolysaccharide export system ATP-binding protein [K06861; EC 7.5.2.5]
- lptF (QJT81_04420): lipopolysaccharide export system permease protein [K07091]
- ftsX (QJT81_05050): cell division transport system permease protein [K09811]
- ftsE (QJT81_05055): cell division transport system ATP-binding protein [K09812]
- znuC (QJT81_18840): zinc transport system ATP-binding protein [K09817; EC 7.2.2.20]
- QJT81_13630: extracellular solute-binding protein [K11069]
- potC (QJT81_13635): spermidine/putrescine transport system permease protein [K11070]
- potB (QJT81_13640): spermidine/putrescine transport system permease protein [K11071]
- potA (QJT81_13645): spermidine/putrescine transport system ATP-binding protein [K11072; EC 7.6.2.11]
- lptG (QJT81_04415): lipopolysaccharide export system permease protein [K11720]
- QJT81_05040: dipeptide ABC transporter ATP-binding protein [K13896]
- oppB (QJT81_07640): oligopeptide transport system permease protein [K15581]
- QJT81_08325: ABC transporter ATP-binding protein [K15583]
- cydC (QJT81_11060): ATP-binding cassette, subfamily C, bacterial CydC [K16012]
- cydD (QJT81_11050): ATP-binding cassette, subfamily C, bacterial CydD [K16013]
